Urea degradation in Aromatoleum tolulyticum

Class: Nitrogen metabolism. Proteins placed by automatic annotation (unreviewed entries).

Sub-pathway: CO(2) and NH(3) from urea (urease route)
Step 1 of 1: urease (EC 3.5.1.5). Genes: ureC (SAMN05421829_107185, A0A1N6WA69), ureB (SAMN05421829_107184, A0A1N6WA71), ureA (SAMN05421829_107183, A0A1N6WAL7)
  urea + 2 H2O + H(+) = hydrogencarbonate + 2 NH4(+) [RHEA:20557]
